A KEGG organism pathway
Organism: Teleopsis dalmanni (Malaysian stalk-eyed fly) (Eukaryotes > Animals > Insects > Diptera)
The steps and any description are KEGG's general ones. This genome's genes are matched to them by orthology.

Interactions and regulation (reference wiring, genes placed by orthology):
- Nfs1 activates 119668252 [TST] group (119668252 [TST], 119669338 [TST], 119671875 [TST], 119677634 [TST], 119682905 [TST]).
- 119668252 [TST] group activates Uba4.
- 119674122 [CTU1]/119680573 [CTU1]/119680769 [CTU1] activates Ctu2.
- Nfs1 activates Uba4.
- Urm1 activates Uba4.

Genes:
- Nfs1 (119689320): cysteine desulfurase, mitochondrial [K04487; EC 2.8.1.7]
- 119668252: rhodanese domain-containing protein CG4456-like isoform X1 [K01011; EC 2.8.1.1, 2.8.1.2]
- 119669338: rhodanese domain-containing protein CG4456-like [K01011; EC 2.8.1.1, 2.8.1.2]
- 119671875: rhodanese domain-containing protein CG4456-like [K01011; EC 2.8.1.1, 2.8.1.2]
- 119677634: rhodanese domain-containing protein CG4456-like [K01011; EC 2.8.1.1, 2.8.1.2]
- 119682905: rhodanese domain-containing protein CG4456-like [K01011; EC 2.8.1.1, 2.8.1.2]
- Urm1 (119673000): ubiquitin-related modifier 1 homolog [K12161]
- Uba4 (119678304): adenylyltransferase and sulfurtransferase MOCS3 [K11996; EC 2.7.7.80, 2.8.1.11]
- 119674122: cytoplasmic tRNA 2-thiolation protein 1 [K14168; EC 2.7.7.-]
- 119680573: cytoplasmic tRNA 2-thiolation protein 1-like [K14168; EC 2.7.7.-]
- 119680769: cytoplasmic tRNA 2-thiolation protein 1-like [K14168; EC 2.7.7.-]
- Ctu2 (119671774): cytoplasmic tRNA 2-thiolation protein 2 [K14169]

This pathway is Sulfur relay system - Teleopsis dalmanni (Malaysian stalk-eyed fly).
KEGG pathway tda04122
Class: Genetic Information Processing > Folding, sorting and degradation

Ubiquitin and ubiquitin-like proteins (Ubls) are signalling messengers that control many cellular functions, such as cell proliferation, apoptosis, and DNA repair. It is suggested that Ub-protein modification evolved from prokaryotic sulfurtransfer systems. Molybdenum cofactor (Moco) and thiamin are sulfur-containing cofactors whose biosynthesis includes a key sulfur transfer step that uses unique sulfur carrier proteins, MoaD and ThiS. Ubiquitin, MoaD, and ThiS are all structurally related proteins whose C-termini are activated through adenylation by homologous E1-like enzymes. s2T biosynthesis may share similar chemistry with Moco and thiamin synthesis. In Saccharomyces cerevisiae, Urm1 and Uba4 function as part of a ubl protein conjugation system, though they have sequence homology to bacterial sulfur-transfer enzymes and the ability to function in sulfur transfer.
